Biosynthesis of unsaturated fatty acids in Xenopus laevis
Subsystem of Path2Models BMID000000140919, a genome-scale metabolic model of Xenopus laevis. It holds 29 reactions and 25 genes.
The model assigns no subsystems; reactions are grouped by the KEGG pathway of their KEGG reaction, so a group may be only a fragment of its pathway. Arrows are two-way because the pipeline did not curate directions.

- H2O + palmitoyl-CoA <-> H(+) + palmitate + CoA in the intracellular. Palmitoyl-CoA hydrolase (EC 3.1.2.2, 3.1.2.22), encoded by ppt1.L or ppt2.L or ppt2l.L or acnat1.L or acot2.S or acsl4.S or acsbg2.L or acsl1.L or acsl1.S.
- CoA + (6Z,9Z,12Z,15Z,18Z)-3-Oxotetracosapenta-6,9,12,15,18-enoyl-CoA <-> acetyl-CoA(4-) + (4Z,7Z,10Z,13Z,16Z)-Docosapentaenoyl-CoA in the intracellular. R07953 (EC 2.3.1.16), encoded by acaa1.L.
- CoA + (6Z,9Z,12Z,15Z,18Z,21Z)-3-Oxotetracosahexa-6,9,12,15,18,21-enoyl-CoA <-> acetyl-CoA(4-) + (4Z,7Z,10Z,13Z,16Z,19Z)-Docosahexaenoyl-CoA in the intracellular. R07937 (EC 2.3.1.16, 2.8.3.8), encoded by acaa1.L.
- H2O + (4Z,7Z,10Z,13Z,16Z,19Z)-Docosahexaenoyl-CoA <-> 2 H(+) + CoA + (4Z,7Z,10Z,13Z,16Z,19Z)-docosahexaenoate in the intracellular. R08180 (EC 3.1.2.1, 3.1.2.2), encoded by acot2.S.
- H(+) + NADH(2-) + (6Z,9Z,12Z,15Z,18Z)-3-Oxotetracosapenta-6,9,12,15,18-enoyl-CoA <-> NAD(+) + (6Z,9Z,12Z,15Z,18Z)-3-Hydroxytetracosapenta-6,9,12,15,18-enoyl-CoA in the intracellular. R07952 (EC 1.1.1.211), encoded by hadha.S.
- H2O + (2E,6Z,9Z,12Z,15Z,18Z)-Tetracosahexa-2,6,9,12,15,18-enoyl-CoA <-> (6Z,9Z,12Z,15Z,18Z)-3-Hydroxytetracosapenta-6,9,12,15,18-enoyl-CoA in the intracellular. R07951 (EC 4.2.1.-), encoded by hadha.S.
- H(+) + NADH(2-) + (2E)-Octadecenoyl-[acp] <-> Octadecanoyl-[acyl-carrier protein] + NAD(+) in the intracellular. R07765 (EC 1.3.1.93), encoded by tecr.L or tecr.S or pecr.S.
- Oleoyl-[acyl-carrier protein] + 2 H2O + an oxidized electron acceptor <-> Octadecanoyl-[acyl-carrier protein] + AH2 + dioxygen in the intracellular. Acyl-[acyl-carrier-protein],hydrogen-donor:oxygen oxidoreductase (EC 1.14.19.2), encoded by scd.L or scd.S.
- AH2 + dioxygen + α-linolenoyl-CoA <-> (6Z,9Z,12Z,15Z)-octadecatetraenoyl-CoA + 2 H2O + an oxidized electron acceptor in the intracellular. R07933 (EC 1.14.19.3), encoded by fads2.S or fads2.L.
- 2 H2O + gamma-linolenoyl-CoA(4-) + an oxidized electron acceptor <-> AH2 + dioxygen + linoleoyl-CoA(4-) in the intracellular. Linoleoyl-CoA, hydrogen-donor:oxygen oxidoreductase (EC 1.14.19.3), encoded by fads2.S or fads2.L.
- H2O + linoleoyl-CoA(4-) <-> H(+) + CoA + linoleate in the intracellular. Linoleoyl-CoA hydrolase (EC 3.1.2.-, 3.1.2.2), encoded by acot2.S.
- 2 H(+) + 2 ferrocytochrome b5 + stearoyl-CoA(4-) + dioxygen <-> 2 ferricytochrome b5 + 2 H2O + oleoyl-CoA(4-) in the intracellular. steroyl-CoA,hydrogen-donor:oxygen oxidoreductase (EC 1.14.19.1), encoded by scd.L or scd.S.
- H2O + oleoyl-CoA(4-) <-> H(+) + CoA + oleate in the intracellular. Oleoyl-CoA hydrolase (EC 3.1.2.-, 3.1.2.2, 3.1.2.20), encoded by acot2.S.
- H(+) + NADH(2-) + (6Z,9Z,12Z,15Z,18Z,21Z)-3-Oxotetracosahexa-6,9,12,15,18,21-enoyl-CoA <-> NAD(+) + (6Z,9Z,12Z,15Z,18Z,21Z)-3-Hydroxytetracosahexa-6,9,12,15,18,21- enoyl-CoA in the intracellular. R07936 (EC 1.1.1.211), encoded by hadha.S.
- H2O + (2E,6Z,9Z,12Z,15Z,18Z,21Z)-Tetracosahepta-2,6,9,12,15,18,21-enoyl- CoA <-> (6Z,9Z,12Z,15Z,18Z,21Z)-3-Hydroxytetracosahexa-6,9,12,15,18,21- enoyl-CoA in the intracellular. R07935 (EC 4.2.1.-, 4.2.1.74), encoded by hadha.S.
- FAD + (6Z,9Z,12Z,15Z,18Z)-Tetracosapentaenoyl-CoA <-> FADH2 + (2E,6Z,9Z,12Z,15Z,18Z)-Tetracosahexa-2,6,9,12,15,18-enoyl-CoA in the intracellular. R07950 (EC 1.3.3.6), encoded by acox1.S or acox1.L.
- H(+) + CoA + arachidate <-> icosanoyl-CoA(4-) + H2O in the intracellular. Icosanoyl-CoA hydrolase (EC 3.1.2.2), encoded by acnat1.L or acot2.S.
- H2O + arachidonoyl-CoA(4-) <-> H(+) + CoA + arachidonate in the intracellular. R08183 (EC 3.1.2.2, 3.1.2.20), encoded by acot2.S.
- H(+) + CoA + all-cis-icosa-8,11,14-trienoate <-> dihomo γ-linolenoyl-CoA + H2O in the intracellular. R08182 (EC 3.1.2.2), encoded by acot2.S.
- H2O + gamma-linolenoyl-CoA(4-) <-> H(+) + CoA + gamma-linolenate in the intracellular. R08181 (EC 3.1.2.2), encoded by acot2.S.
- H(+) + CoA + all-cis-5,8,11,14,17-icosapentaenoate <-> eicosapentaenoyl-CoA + H2O in the intracellular. R08179 (EC 3.1.2.2), encoded by acot2.S.
- H2O + α-linolenoyl-CoA <-> H(+) + CoA + alpha-linolenate in the intracellular. R08178 (EC 3.1.2.2), encoded by acot2.S.
- H(+) + 3-oxooctadecanoyl-CoA(4-) + NADPH <-> 3-hydroxyoctadecanoyl-CoA(4-) + NADP(+) in the intracellular. R07759 (EC 1.1.1.-, 1.1.1.211, 1.1.1.330), encoded by hsd17b12.S or hsd17b12.L.
- H2O + trans-2-octadecenoyl-CoA(4-) <-> 3-hydroxyoctadecanoyl-CoA(4-) in the intracellular. R07760 (EC 4.2.1.-, 4.2.1.134, 4.2.1.17, 4.2.1.74), encoded by hacd2.S or hacd2.L or hacd1.L.
- H(+) + 3-Oxostearoyl-[acp] + NADPH <-> 3-Hydroxyoctadecanoyl-[acp] + NADP(+) in the intracellular. R07763 (EC 1.1.1.100), encoded by hsd17b12.S or hsd17b12.L.
- H2O + (2E)-Octadecenoyl-[acp] <-> 3-Hydroxyoctadecanoyl-[acp] in the intracellular. R07764 (EC 4.2.1.134), encoded by hacd2.S or hacd2.L or hacd1.L.
- H(+) + NADPH + trans-2-octadecenoyl-CoA(4-) <-> stearoyl-CoA(4-) + NADP(+) in the intracellular. R07761 (EC 1.3.1.-, 1.3.1.38), encoded by tecr.L or tecr.S or pecr.S.
- H2O + stearoyl-CoA(4-) <-> H(+) + CoA + stearate in the intracellular. Stearoyl-CoA hydrolase (EC 3.1.2.2, 3.1.2.20), encoded by acnat1.L or acot2.S.
- FAD + (6Z,9Z,12Z,15Z,18Z,21Z)-Tetracosahexaenoyl-CoA <-> FADH2 + (2E,6Z,9Z,12Z,15Z,18Z,21Z)-Tetracosahepta-2,6,9,12,15,18,21-enoyl- CoA in the intracellular. R07934 (EC 1.3.3.6), encoded by acox1.S or acox1.L.

Genes: ppt1.L, ppt2.L, ppt2l.L, acnat1.L, acot2.S, acsl4.S, acsbg2.L, acsl1.L, acsl1.S, acaa1.L, hadha.S, acox1.S, acox1.L, hsd17b12.S, hsd17b12.L, hacd2.S, hacd2.L, hacd1.L, tecr.L, tecr.S, pecr.S, scd.L, scd.S, fads2.S, fads2.L